One subsystem of AGORA2 Vibrio furnissii CIP 102972, a genome-scale metabolic model of Vibrio furnissii CIP 102972, version 2.01: 73 reactions and 71 genes.

reaction | equation | compartment | EC | gene rule | PMID
2,3-Cyclic UMP 3-nucleotidohydrolase | 2,3-cyclic UMP(1-) + Water -> 3-UMP(2-) + proton | cytosol | 3.1.4.16 | VFA_RS19775 | -
2,3-Cyclic CMP 3-nucleotidohydrolase | 2,3-Cyclic CMP + Water -> 3-cmp + proton | cytosol | 3.1.4.16 | VFA_RS19775 | -
2,3-Cyclic AMP 3-nucleotidohydrolase | 2,3-Cyclic AMP + Water -> 3-AMP(2-) + proton | cytosol | 3.1.4.16 | VFA_RS19775 | -
2,3-Cyclic GMP 3-nucleotidohydrolase | 2,3-Cyclic GMP + Water -> 3-GMP + proton | cytosol | 3.1.4.16 | VFA_RS19775 | -
Adenylate Kinase | AMP + ATP <-> 2 ADP | cytosol | 2.7.4.3 | adk or VFA_RS10150 | -
adenylate kinase (Inorganic triphosphate) | AMP + triphosphate(5-) <-> ADP + Diphosphate | cytosol | 2.7.4.3 | VFA_RS10150 or adk | -
Adenylate Cyclase | ATP -> 3,5-cyclic AMP(1-) + Diphosphate | cytosol | 4.6.1.1 | (cyaB or VFA_RS21310 or FIU11_RS02355 or VFA_RS16570 or VFA_RS02305) or (VFA_RS02305 or VFA_RS16570 or cyaB or FIU11_RS02355 or VFA_RS21310) | -
3, 5-Cyclic-Nucleotide Phosphodiesterase | 3,5-cyclic AMP(1-) + Water -> AMP + proton | cytosol | 3.1.4.17, 3.1.4.53 | FIU11_RS02330 or VFA_RS21270 | -
ADPribose Diphosphatase | ADPribose + Water -> AMP + 2 proton + alpha-D-Ribose 5-phosphate | cytosol | 3.6.1.13 | nudF or VFA_RS21280 or VFA_RS15515 or FIU11_RS21920 | -
Adenosine Monophosphate Deaminase | AMP + Water + proton -> IMP + Ammonium | cytosol | 3.5.4.17, 3.5.4.6 | VFA_RS14545 | -
Adenylosuccinate Synthase | L-aspartate + GTP + IMP -> N6-(1,2-Dicarboxyethyl)-AMP + GDP + 2 proton + hydrogenphosphate | cytosol | 6.3.4.4 | VFA_RS19575 or VFA_RS16410 or FIU11_RS23025 | -
IMP Dehydrogenase | Water + IMP + Nicotinamide adenine dinucleotide -> proton + Nicotinamide adenine dinucleotide - reduced + Xanthosine 5-phosphate | cytosol | 1.1.1.205 | VFA_RS22040 or guaB | -
5-Nucleotidase (XMP) | Water + Xanthosine 5-phosphate -> hydrogenphosphate + xanthosine | cytosol | 3.1.3.5 | VFA_RS03315 or VFA_RS17300 | -
Purine-Nucleoside Phosphorylase (Xanthosine) | hydrogenphosphate + xanthosine <-> alpha-D-Ribose 1-phosphate + Xanthine | cytosol | 2.4.2.-, 2.4.2.1 | (VFA_RS13065 or VFA_RS22555) or VFA_RS12350 or (WP_004727171.1 or deoD or deoD) | -
Purine-Nucleoside Phosphorylase (Adenosine) | Adenosine + hydrogenphosphate <-> Adenine + alpha-D-Ribose 1-phosphate | cytosol | 2.4.2.1 | (VFA_RS13065 or VFA_RS22555) or VFA_RS12350 or (WP_004727171.1 or deoD or deoD) | -
Guanosine Aminohydrolase | Guanosine + Water + proton <-> Ammonium + xanthosine | cytosol | 3.5.4.15 | VFA_RS05400 | -
Ap4A hydrolase | P(1),P(4)-bis(5-adenosyl) tetraphosphate(4-) + Water -> 2 ADP + 2 proton | cytosol | 3.6.1.41 | VFA_RS00045 | -
3, 5-Bisphosphate Nucleotidase | Water + adenosine 3,5-bismonophosphate(4-) -> AMP + hydrogenphosphate | cytosol | 3.1.3.7, 3.1.3.97 | VFA_RS18955 | -
3,5-Cyclic-nucleotide 5-nucleotidohydrolase | 3,5-Cyclic nucleotide + Water <-> Nucleoside 5-phosphate | cytosol | - | FIU11_RS02330 or VFA_RS21270 | -
ATPcytidine 5-Phosphotransferase | ATP + Cytidine -> ADP + CMP + proton | cytosol | 2.7.1.213, 2.7.1.48 | VFA_RS09915 or udk | -
cytidine kinase (GTP) | Cytidine + GTP -> CMP + GDP + proton | cytosol | 2.7.1.213, 2.7.1.48 | VFA_RS09915 or udk | -
Cytidylate Kinase (CMP) | ATP + CMP <-> ADP + CDP | cytosol | 2.7.4.14, 2.7.4.25 | cmk or VFA_RS09480 | -
Nucleoside-Diphosphate Kinase (ATP:CDP) | ATP + CDP <-> ADP + CTP | cytosol | 2.7.4.6 | VFA_RS22095 or ndk | -
dCTP deaminase | CTP + Water + proton -> Ammonium + UTP | cytosol | 3.5.4.13 | FIU11_RS12990 | -
CTP Synthase (NH3) | ATP + Ammonium + UTP -> ADP + CTP + 2 proton + hydrogenphosphate | cytosol | 6.3.4.2 | VFA_RS21350 or (VFA_RS19400 or FIU11_RS01315) | -
ribonucleoside-triphosphate reductase (CTP) | CTP + Reduced thioredoxin -> dCTP + Water + Oxidized thioredoxin | cytosol | 1.17.4.2 | VFA_RS17485 | -
dCTP deaminase | dCTP + Water + proton -> dUTP + Ammonium | cytosol | 3.5.4.13 | FIU11_RS12990 | -
Nucleoside-Diphosphate Kinase (ATP:dUDP) | ATP + dUDP <-> ADP + dUTP | cytosol | 2.7.4.6 | VFA_RS22095 or ndk | -
Nucleoside-Diphosphate Kinase (ATP:dCDP) | ATP + dCDP <-> ADP + dCTP | cytosol | 2.7.4.6 | VFA_RS22095 or ndk | -
UTPcytidine 5-phosphotransferase | Cytidine + UTP -> CMP + proton + UDP | cytosol | 2.7.1.48 | VFA_RS09915 or udk | -
Nucleoside-Diphosphate Kinase (ATP:UDP) | ATP + UDP <-> ADP + UTP | cytosol | 2.7.4.6 | VFA_RS22095 or ndk | -
ribonucleoside-triphosphate reductase (UTP) | Reduced thioredoxin + UTP -> dUTP + Water + Oxidized thioredoxin | cytosol | 1.17.4.2 | VFA_RS17485 | -
Ribonucleoside-Diphosphate Reductase (CDP) | CDP + Reduced thioredoxin -> dCDP + Water + Oxidized thioredoxin | cytosol | 1.17.4.1 | VFA_RS06035 or VFA_RS06040 | -
Cytidylate Kinase (dCMP) | ATP + dCMP <-> ADP + dCDP | cytosol | 2.7.4.13, 2.7.4.14, 2.7.4.25 | cmk or VFA_RS09480 | -
Deoxyguanylate Kinase (dGMP:ATP) | ATP + dGMP <-> ADP + dGDP | cytosol | 2.7.4.12, 2.7.4.13, 2.7.4.8 | (VFA_RS19060 or gmk) or (VFA_RS19060 or gmk) | -
Nucleoside-Diphosphate Kinase (ATP:dGDP) | ATP + dGDP <-> ADP + dGTP | cytosol | 2.7.4.6 | VFA_RS22095 or ndk | -
Deoxyuridine Kinase (ATP:Deoxyuridine) | ATP + Deoxyuridine -> ADP + dUMP + proton | cytosol | 2.7.1.145, 2.7.1.21 | FIU11_RS11640 or VFA_RS05595 | -
Thymidylate Synthase | dUMP + 5,10-Methylenetetrahydrofolate -> 7,8-Dihydrofolate + dTMP | cytosol | 2.1.1.45 | FIU11_RS15065 or VFA_RS20725 | -
DTMP Kinase | ATP + dTMP -> ADP + dTDP | cytosol | 2.7.4.12, 2.7.4.13, 2.7.4.9 | (VFA_RS00090 or VFA_RS04085) or tmk | -
Nucleoside-Diphosphate Kinase (ATP:dTDP) | ATP + dTDP <-> ADP + dTTP | cytosol | 2.7.4.6 | VFA_RS22095 or ndk | -
ATP:dUMP Phosphotransferase | ATP + dUMP <-> ADP + dUDP | cytosol | 3.2.1.18 | (gmk or VFA_RS19060) or tmk | -
Deoxyuridine Phosphorylase | Deoxyuridine + hydrogenphosphate <-> 2-Deoxy-D-ribose 1-phosphate + uracil | cytosol | 2.4.2.1, 2.4.2.2, 2.4.2.3, 2.4.2.4 | (VFA_RS13065 or VFA_RS22555) or (deoD or deoD or WP_004727171.1) | -
guanosine-5-triphosphate,3-diphosphate diphosphatase | Guanosine 3-diphosphate 5-triphosphate + Water -> proton + hydrogenphosphate + Guanosine 3,5-bis(diphosphate) | cytosol | 3.6.1.40 | VFA_RS18275 or gppA | -
guanosine-3,5-bis(diphosphate) 3-diphosphatase | Water + Guanosine 3,5-bis(diphosphate) -> GDP + Diphosphate | cytosol | 3.1.7.2 | VFA_RS19050 | -
GTP 8,9-hydrolase (phosphate-forming) | GTP + 3 Water <-> 2-Amino-5-formylamino-6-(5-phosphoribosylamino)pyrimidin-4(3H)-one + proton + 2 hydrogenphosphate | cytosol | - | FIU11_RS22040 | -
Inosine hydrolase | Water + Inosine -> Hypoxanthine + D-ribose | cytosol | 3.2.2.8 | mutM | -
hypoxanthine dehydrogenase | Water + Hypoxanthine + Nicotinamide adenine dinucleotide -> proton + Nicotinamide adenine dinucleotide - reduced + Xanthine | cytosol | 1.17.1.4 | VFA_RS17120 or VFA_RS17125 or VFA_RS17125 | -
Nucleoside-Diphosphate Kinase (ATP:GDP) | ATP + GDP <-> ADP + GTP | cytosol | 2.7.4.6 | VFA_RS22095 or ndk | -
Nucleoside-Diphosphate Kinase (ATP:DIDP) | ATP + dIDP <-> ADP + dITP(4-) | cytosol | 2.7.4.6 | ndk | -
ATP:nucleoside-phosphate phosphotransferase | ATP + Nucleoside phosphate <-> ADP + Nucleoside diphosphate | cytosol | - | gmk or VFA_RS19060 | -
5-Nucleotidase (dAMP) | dAMP(2-) + Water -> 2-deoxyadenosine + hydrogenphosphate | cytosol | 3.1.3.5, 3.1.3.89 | VFA_RS03315 or VFA_RS17300 | -
Deoxyadenosine Deaminase | 2-deoxyadenosine + Water + proton -> Deoxyinosine + Ammonium | cytosol | 3.5.4.4 | VFA_RS22390 or FIU11_RS05895 or add or VFA_RS18815 | -
5-Nucleotidase (AMP) | AMP + Water -> Adenosine + hydrogenphosphate | cytosol | 3.1.3.5 | VFA_RS03315 or VFA_RS17300 | -
Adenosine Kinase | Adenosine + ATP -> ADP + AMP + proton | cytosol | 2.7.1.20, 2.7.1.74 | coaE or VFA_RS21240 | -
5-Nucleotidase (dGMP) | dGMP + Water -> Deoxyguanosine + hydrogenphosphate | cytosol | 3.1.3.5, 3.1.3.89 | VFA_RS17300 or VFA_RS03315 | -
3, 5-Cyclic-Nucleotide Phosphodiesterase | 3,5-cyclic GMP(1-) + Water -> GMP + proton | cytosol | 3.1.4.17, 3.1.4.35 | VFA_RS21270 or FIU11_RS02330 | -
Guanylate Kinase (GMP:ATP) | ATP + GMP <-> ADP + GDP | cytosol | 2.7.4.8 | (VFA_RS19060 or gmk) or (gmk or VFA_RS19060) | -
guanylate kinase (GMPdATP) | dATP + GMP <-> dADP + GDP | cytosol | 2.7.4.8 | VFA_RS19060 or gmk | -
Nucleoside-Diphosphate Kinase (ATP:dADP) | ATP + dADP <-> ADP + dATP | cytosol | 2.7.4.6 | VFA_RS22095 or ndk | -
ATP:AMP Phosphotransferase Ec:2.7.4.11 | ATP + dAMP(2-) <-> ADP + dADP | cytosol | 2.7.4.11 | adk or VFA_RS10150 | -
GMP Reductase | GMP + 2 proton + Nicotinamide adenine dinucleotide phosphate - reduced -> IMP + Nicotinamide adenine dinucleotide phosphate + Ammonium | cytosol | 1.7.1.7 | VFA_RS11995 | -
5-Nucleotidase (GMP) | GMP + Water -> Guanosine + hydrogenphosphate | cytosol | 3.1.3.5 | VFA_RS17300 or VFA_RS03315 | -
guanosine kinase | ATP + Guanosine -> ADP + GMP + proton | cytosol | 2.7.1.73 | VFA_RS05345 or VFA_RS15370 | -
Ribonucleoside-Diphosphate Reductase (ADP) | ADP + Reduced thioredoxin -> dADP + Water + Oxidized thioredoxin | cytosol | 1.17.4.1 | VFA_RS06035 or VFA_RS06040 | -
Ribonucleoside-Diphosphate Reductase (GDP) | GDP + Reduced thioredoxin -> dGDP + Water + Oxidized thioredoxin | cytosol | 1.17.4.1 | VFA_RS06035 or VFA_RS06040 | -
Ribonucleoside-Diphosphate Reductase (UDP) | Reduced thioredoxin + UDP -> dUDP + Water + Oxidized thioredoxin | cytosol | 1.17.4.1 | VFA_RS06035 or VFA_RS06040 | -
ribonucleoside-triphosphate reductase (ATP) | ATP + Reduced thioredoxin -> dATP + Water + Oxidized thioredoxin | cytosol | 1.17.4.2 | VFA_RS17485 | -
ribonucleoside-triphosphate reductase (GTP) | GTP + Reduced thioredoxin -> dGTP + Water + Oxidized thioredoxin | cytosol | 1.17.4.2 | VFA_RS17485 | -
Sulfate Adenylyltransferase | ATP + proton + sulfate -> 5-adenylyl sulfate(2-) + Diphosphate | cytosol | 2.7.7.4 | (VFA_RS19785 or cysD) or VFA_RS19790 | -
Thymidine Kinase (ATP:Thymidine) | ATP + Thymidine -> ADP + dTMP + proton | cytosol | 2.7.1.145, 2.7.1.21 | VFA_RS05595 or FIU11_RS11640 | -
UMP Kinase | ATP + UMP <-> ADP + UDP | cytosol | 2.7.4.14, 2.7.4.22, 2.7.4.4 | (adk or VFA_RS10150) or (gmk or VFA_RS19060) | -
ITPcytidine 5-phosphotransferase | Cytidine + ITP(3-) -> CMP + proton + IDP(3-) | cytosol | 2.7.4.14 | VFA_RS09480 or cmk | -
Nucleoside-Diphosphate Kinase (ATP:IDP) | ATP + IDP(3-) <-> ADP + ITP(3-) | cytosol | 2.7.4.6 | VFA_RS22095 or ndk | -

Genes: VFA_RS19775, adk, VFA_RS10150, cyaB, VFA_RS21310, FIU11_RS02355, VFA_RS16570, VFA_RS02305, coaE, VFA_RS21240, nudF, VFA_RS21280, VFA_RS15515, FIU11_RS21920, VFA_RS19575, VFA_RS16410, FIU11_RS23025, VFA_RS14545, VFA_RS00045, VFA_RS18955, FIU11_RS02330, VFA_RS21270, VFA_RS21350, VFA_RS19400, FIU11_RS01315, VFA_RS09915, udk, VFA_RS09480, cmk, VFA_RS22390, FIU11_RS05895, add, VFA_RS18815, FIU11_RS12990, VFA_RS19060, gmk, VFA_RS00090, VFA_RS04085, tmk, FIU11_RS11640, VFA_RS05595, VFA_RS13065, VFA_RS22555, deoD, WP_004727171.1, VFA_RS11995, VFA_RS05345, VFA_RS15370, VFA_RS18275, gppA, FIU11_RS22040, VFA_RS17120, VFA_RS17125, VFA_RS22040, guaB, mutM, VFA_RS22095, ndk, VFA_RS03315, VFA_RS17300, VFA_RS19050, VFA_RS12350, VFA_RS06035, VFA_RS06040, VFA_RS17485, VFA_RS19785, cysD, VFA_RS19790, FIU11_RS15065, VFA_RS20725, VFA_RS05400

Subsystem: Nucleotide interconversion